Cysteine Metabolism in Octadecabacter temperatus SB1
Subsystem of EMBL GEMs Octadecabacter temperatus SB1, a genome-scale metabolic model of Octadecabacter temperatus SB1. It holds 9 reactions and 16 genes.
The model file names no subsystems; reactions are grouped by the subsystem or pathway that their identifiers have in BiGG, VMH, KEGG or MetaCyc, so a group may be only a fragment of its pathway.

reaction | equation | compartment | EC | gene rule | PMID
AMPTASECG: Alanyl aminopeptidase (cys-gly) | Cys-Gly + H2O => L-Cysteine + Glycine | cytosol | 3.4.13.18 | WP_049833133.1 or WP_049834060.1 or WP_049834688.1 | -
SADT2: Sulfate adenyltransferase | ATP + GTP + H2O + Sulfate => Adenosine 5'-phosphosulfate + GDP + Phosphate + Diphosphate | cytosol | 2.7.7.4 | WP_049833262.1 | -
ADSK: Adenylyl-sulfate kinase | Adenosine 5'-phosphosulfate + ATP => ADP + H+ + 3'-Phosphoadenylyl sulfate | cytosol | 2.7.1.25 | - | -
PAPSR: Phosphoadenylyl-sulfate reductase (thioredoxin) | 3'-Phosphoadenylyl sulfate + Reduced thioredoxin => 2 H+ + Adenosine 3',5'-bisphosphate + Sulfite + Oxidized thioredoxin | cytosol | 1.8.4.8 | WP_049833651.1 or WP_049834189.1 or WP_049835742.1 or WP_049835894.1 or (WP_049833651.1 and WP_049835742.1) or (WP_049833651.1 and WP_049835894.1) | -
BPNT: 3',5'-bisphosphate nucleotidase | H2O + Adenosine 3',5'-bisphosphate => AMP + Phosphate | cytosol | 3.1.3.7 | WP_049835767.1 or WP_049835835.1 | -
PAPSR2: Phosphoadenylyl-sulfate reductase (glutaredoxin) | Glutaredoxin (reduced) + 3'-Phosphoadenylyl sulfate => Glutaredoxin (oxidized) + 2 H+ + Adenosine 3',5'-bisphosphate + Sulfite | cytosol | 1.8.4.8 | WP_049833651.1 or WP_049834546.1 or WP_049835857.1 or (WP_049833651.1 and WP_049835857.1) | -
SERAT: Serine O-acetyltransferase | Acetyl-CoA + L-Serine <=> O-Acetyl-L-serine + Coenzyme A | cytosol | 2.3.1.30 | WP_049834777.1 | -
CYSS: Cysteine synthase | O-Acetyl-L-serine + Hydrogen sulfide => Acetate + L-Cysteine + H+ | cytosol | 2.5.1.65 | WP_049833986.1 or WP_049834200.1 | -
SLCYSS: O-acetyl-L-serine sulfhydrylase | O-Acetyl-L-serine + Thiosulfate => Acetate + S-Sulfo-L-cysteine | cytosol | 2.5.1.47 | WP_049835960.1 | -

Genes: WP_049833133.1, WP_049834060.1, WP_049834688.1, WP_049835767.1, WP_049835835.1, WP_049833986.1, WP_049834200.1, WP_049833651.1, WP_049834189.1, WP_049835742.1, WP_049835894.1, WP_049834546.1, WP_049835857.1, WP_049833262.1, WP_049834777.1, WP_049835960.1